L-tryptophan biosynthesis in Mariprofundus ferrinatatus

Class: Amino-acid biosynthesis. Proteins placed by automatic annotation (unreviewed entries).

Sub-pathway: L-tryptophan from chorismate
Step 1 of 5: anthranilate synthase (EC 4.1.3.27). Genes: trpE (Ga0123462_2178, A0A2K8L7A1)
  chorismate + L-glutamine = anthranilate + pyruvate + L-glutamate + H(+) [RHEA:21732]
Step 2 of 5: anthranilate phosphoribosyltransferase (EC 2.4.2.18). Genes: trpD (Ga0123462_2180, A0A2K8LDM8)
  N-(5-phospho-beta-D-ribosyl)anthranilate + diphosphate = 5-phospho-alpha-D-ribose 1-diphosphate + anthranilate [RHEA:11768]
Step 3 of 5: phosphoribosylanthranilate isomerase (EC 5.3.1.24). Genes: trpF (Ga0123462_2239, A0A2K8L741)
  N-(5-phospho-beta-D-ribosyl)anthranilate = 1-(2-carboxyphenylamino)-1-deoxy-D-ribulose 5-phosphate [RHEA:21540]
Step 4 of 5: indole-3-glycerol-phosphate synthase (EC 4.1.1.48). Genes: trpC (Ga0123462_2181, A0A2K8L6Q8)
  1-(2-carboxyphenylamino)-1-deoxy-D-ribulose 5-phosphate + H(+) = (1S,2R)-1-C-(indol-3-yl)glycerol 3-phosphate + CO2 + H2O [RHEA:23476]
Step 5 of 5: tryptophan synthase (EC 4.2.1.20). Genes: trpA (Ga0123462_2241, A0A2K8L6X4), trpB (Ga0123462_2240, A0A2K8LDT7)
  (1S,2R)-1-C-(indol-3-yl)glycerol 3-phosphate + L-serine = D-glyceraldehyde 3-phosphate + L-tryptophan + H2O [RHEA:10532]
